One subsystem of Lelliottia_amnigena_S10_bc10_testmultiplegenomes (TheMEMOLab/SalmonMicrobialGenomeAtlas_SMGA), a genome-scale metabolic model of Lelliottia amnigena: 3 reactions and 2 genes.

reaction | equation | compartment | EC | gene rule | PMID
NADH:hydroxylamine oxidoreductase | H2O + NAD+ + Ammonium <-> 2 H+ + Hydroxylamine + NADH | cytosol | - | Lelliottia_amnigena_S10_bc10__testmultiplegenomes.RAST.CDS.4442 | -
nitric oxide dioxygenase | NADH + 2 Nitric oxide + 2 O2 -> H+ + NAD+ + 2 Nitrate | cytosol | 1.14.12.17 | Lelliottia_amnigena_S10_bc10__testmultiplegenomes.RAST.CDS.1409 | -
nitric oxide dioxygenase | NADPH + 2 Nitric oxide + 2 O2 -> H+ + NADP+ + 2 Nitrate | cytosol | 1.14.12.17 | Lelliottia_amnigena_S10_bc10__testmultiplegenomes.RAST.CDS.1409 | -

Genes: Lelliottia_amnigena_S10_bc10__testmultiplegenomes.RAST.CDS.4442, Lelliottia_amnigena_S10_bc10__testmultiplegenomes.RAST.CDS.1409

Subsystem: Nitrogen metabolism